L-threonine biosynthesis in Luteibacter anthropi

Class: Amino-acid biosynthesis. Proteins placed by automatic annotation (unreviewed entries).

Sub-pathway: L-threonine from L-aspartate
Step 2 of 5: aspartate-semialdehyde dehydrogenase (EC 1.2.1.11). Genes: asd (HBF25_11475, A0A7X5ZIR5)
  L-aspartate 4-semialdehyde + phosphate + NADP(+) = 4-phospho-L-aspartate + NADPH + H(+) [RHEA:24284]
Step 3 of 5: homoserine dehydrogenase (EC 1.1.1.3). Genes: HBF25_16485 (A0A7X5UCX8), HBF25_09590 (A0A7X5ZIG1)
  L-homoserine + NAD(+) = L-aspartate 4-semialdehyde + NADH + H(+) [RHEA:15757]
  L-homoserine + NADP(+) = L-aspartate 4-semialdehyde + NADPH + H(+) [RHEA:15761]
Step 4 of 5: homoserine kinase (EC 2.7.1.39). Genes: thrB (HBF25_16490, A0A7X5ZJH8)
  L-homoserine + ATP = O-phospho-L-homoserine + ADP + H(+) [RHEA:13985]
Step 5 of 5: threonine synthase (EC 4.2.3.1). Genes: thrC (HBF25_16495, A0A7X5ZJN0)
  O-phospho-L-homoserine + H2O = L-threonine + phosphate [RHEA:10840]

Not placed at a step:
Other members. Genes: HBF25_09035 (A0A7X5ZI54)
